Organism: Alkalilimnicola ehrlichii MLHE-1. Proteins placed by automatic annotation (unreviewed entries).

Other members. Genes: Mlg_2802 (Q0A4U5)

Pathway: UDP-alpha-D-xylose biosynthesis (nucleotide-sugar biosynthesis) in Alkalilimnicola ehrlichii MLHE-1.
